# Multi-process regulation > YDA-MAPK signalling module > MAP3K kinase (YDA)

Organism: Arabidopsis thaliana
Source: MapMan bin assignment (MapMan store resource 532)

Genes assigned to this bin (1):
- YDA (Protein kinase superfamily protein)

Identifier: 27.14.1
Parent bin: Multi-process regulation > YDA-MAPK signalling module
